A KEGG organism pathway
Organism: Ferrigenium straubiae (Prokaryotes > Bacteria > Betaproteobacteria > Ferrigenium)
Projected from a reference pathway through KEGG orthologs, so not all of it need apply to this organism.
Only part of this genome's gene assignments is listed here.

Reactions:
- Phenylpyruvate <=> L-Phenylalanine. L-Phenylalanine + 2-Oxoglutarate <=> Phenylpyruvate + L-Glutamate (R00694, EC 2.6.1.9). Catalysed by histidinol-phosphate aminotransferase: hisC (ACRRNM_01050), hisC (ACRRNM_08305).

The pathway described above: Phenylalanine metabolism - Ferrigenium straubiae
KEGG pathway fst00360
Class: Metabolism > Amino acid metabolism
